Organism: Sinosuthora webbiana. Proteins placed by automatic annotation (unreviewed entries).

Sub-pathway: D-ribose 5-phosphate from D-ribulose 5-phosphate (non-oxidative stage)
Step 1 of 1: ribose-5-phosphate isomerase (EC 5.3.1.6). Genes: Rpia (SINWEB_R10403, A0A7K4U6G5)
  aldehydo-D-ribose 5-phosphate = D-ribulose 5-phosphate [RHEA:14657]

Sub-pathway: D-glyceraldehyde 3-phosphate and beta-D-fructose 6-phosphate from D-ribose 5-phosphate and D-xylulose 5-phosphate (non-oxidative stage)
Step 2 of 3: transaldolase (EC 2.2.1.2). Genes: Taldo1 (SINWEB_R04601, A0A7K4UST0)
  D-sedoheptulose 7-phosphate + D-glyceraldehyde 3-phosphate = D-erythrose 4-phosphate + beta-D-fructose 6-phosphate [RHEA:17053]

Sub-pathway: D-ribulose 5-phosphate from D-glucose 6-phosphate (oxidative stage)
Step 3 of 3: phosphogluconate dehydrogenase (NADP(+)-dependent, decarboxylating) (EC 1.1.1.44). Genes: Pgd (SINWEB_R05058, A0A7K4UF07)
  6-phospho-D-gluconate + NADP(+) = D-ribulose 5-phosphate + CO2 + NADPH [RHEA:10116]

Not placed at a step:
Other members. Genes: H6pd (SINWEB_R05053, A0A7K4UCX9)

Pathway: pentose phosphate pathway (carbohydrate degradation) in Sinosuthora webbiana.
